Organism: Candidatus Pantoea soli. Proteins placed by automatic annotation (unreviewed entries).

Sub-pathway: UDP-N-acetyl-alpha-D-glucosamine from N-acetyl-alpha-D-glucosamine 1-phosphate
Step 1 of 1: UDP-N-acetylglucosamine diphosphorylase (EC 2.7.7.23); glucosamine-1-phosphate N-acetyltransferase (EC 2.3.1.157). Genes: glmU (D8B20_17390, A0A518XH56)
  N-acetyl-alpha-D-glucosamine 1-phosphate + UTP + H(+) = UDP-N-acetyl-alpha-D-glucosamine + diphosphate [RHEA:13509]
  alpha-D-glucosamine 1-phosphate + acetyl-CoA = N-acetyl-alpha-D-glucosamine 1-phosphate + CoA + H(+) [RHEA:13725]

Pathway: UDP-N-acetyl-alpha-D-glucosamine biosynthesis (nucleotide-sugar biosynthesis) in Candidatus Pantoea soli.
